Pyrimidine catabolism in Natranaerovirga pectinivora DSM 24629
Subsystem of AGORA2 Natranaerovirga pectinivora DSM 24629, a genome-scale metabolic model of Natranaerovirga pectinivora DSM 24629, version 2.01. It holds 11 reactions and 8 genes.
Reactions are grouped by the subsystem they have in other AGORA2 strains.

1. DCMP Deaminase, EC 3.5.4.12
   dCMP + H2O + H+ <-> dUMP + Ammonium  (cytoplasm)
   Genes: Natranaerovirga_pectinivora_DSM_24629__.RAST.CDS.2418

2. Deoxycytidine Deaminase, EC 3.5.4.5
   Deoxycytidine + H2O + H+ -> Deoxyuridine + Ammonium  (cytoplasm)
   Genes: Natranaerovirga_pectinivora_DSM_24629__.RAST.CDS.358

3. Dihydropyrimidinase (5, 6-Dihydrouracil), EC 3.5.2.2
   5,6-dihydrouracil + H2O -> N-carbamoyl-beta-alaninate + H+  (cytoplasm)
   Genes: Natranaerovirga_pectinivora_DSM_24629__.RAST.CDS.1194

4. Dihydropyrimidinase (Dihydrothymine), EC 3.5.2.2
   5,6-dihydrothymine + H2O -> 3-Ureidoisobutyrate + H+  (cytoplasm)
   Genes: Natranaerovirga_pectinivora_DSM_24629__.RAST.CDS.1194

5. Dihydrouracil Dehydrogenase (NADP), EC 1.3.1.2
   5,6-dihydrouracil + NADP+ <-> H+ + NADPH + uracil  (cytoplasm)
   Genes: Natranaerovirga_pectinivora_DSM_24629__.RAST.CDS.1193

6. Pyrimidine-Nucleoside Phosphorylase (Uracil), EC 2.4.2.2, 2.4.2.3
   phosphate + Uridine <-> alpha-D-Ribose 1-phosphate + uracil  (cytoplasm)
   Genes: Natranaerovirga_pectinivora_DSM_24629__.RAST.CDS.1606

7. pyrimidine nucleoside phosphorylase cytosine, EC 2.4.2.2
   cytosine + alpha-D-Ribose 1-phosphate <-> Cytidine + phosphate  (cytoplasm)
   Genes: Natranaerovirga_pectinivora_DSM_24629__.RAST.CDS.1606

8. Cytidine Deaminase, EC 3.5.4.5
   Cytidine + H2O + H+ -> Ammonium + Uridine  (cytoplasm)
   Genes: Natranaerovirga_pectinivora_DSM_24629__.RAST.CDS.358

9. Dihydrothymin Dehydrogenase (NADP), EC 1.3.1.2
   5,6-dihydrothymine + NADP+ <-> H+ + NADPH + Thymine  (cytoplasm)
   Genes: Natranaerovirga_pectinivora_DSM_24629__.RAST.CDS.1193

10. DUTP Diphosphatase, EC 3.6.1.-, 3.6.1.23, 3.6.1.9
   dUTP + H2O -> dUMP + H+ + Diphosphate  (cytoplasm)
   Genes: Natranaerovirga_pectinivora_DSM_24629__.RAST.CDS.1631

11. P1,P4-Bis(5-nucleosyl)-tetraphosphate nucleotidohydrolase, EC 3.6.1.17
   H2O + P1,P4-Bis(5-uridyl) tetraphosphate; UppppU <-> 2 H+ + UMP + UTP  (cytoplasm)
   Genes: Natranaerovirga_pectinivora_DSM_24629__.RAST.CDS.778 or Natranaerovirga_pectinivora_DSM_24629__.RAST.CDS.2474